Glyoxylate and dicarboxylate metabolism in Planococcus chinensis
Subsystem of 272917.10 (emmamglass/ProbioticsAndWomensHealth), a genome-scale metabolic model of Planococcus chinensis. It holds 12 reactions and 32 genes.
The model file names no subsystems; reactions are grouped by the subsystem or pathway that their identifiers have in BiGG, VMH, KEGG or MetaCyc, so a group may be only a fragment of its pathway.
Identifiers like gfe:Gferi_16885 are KEGG genes, often of other species, which seem to stand in for this genome's matching genes.

reaction | equation | compartment | EC | gene rule | PMID
rxn16825_c: (2S)-ethylmalonyl-CoA epimerase | Ethylmalonyl-CoA <-> (2R)-ethylmalonyl-CoA | cytosol | 5.1.99.1 | gfe:Gferi_16885 or pgq:FK545_16290 | -
rxn31381_c: CAT | 2 H2O2 -> 2 H2O + O2 | cytosol | 1.11.1.21, 1.11.1.6 | prt:AUC31_12620 or rsa:RSal33209_0845 or pku:AUO94_15485 or pgq:FK545_09210 | -
rxn35247_c: Phosphoglycolate Phosphatase, Glyoxysomal | 2-Phosphoglycolate + H2O -> Phosphate + Glycolate | cytosol | 3.1.3.18 | pgq:FK545_06925 or ruk:A4V00_10210 or oih:OB1713 or bxy:BXY_34280 or bcir:C2I06_13205 or pgq:FK545_17305 or bpb:bpr_I0670 | -
rxn32871_c: Glyoxylate Reductase (Nadp+) | Glycolate + NADP <-> Glyoxalate + NADPH + H+ | cytosol | 1.1.1.26, 1.1.1.79 | pll:I858_009015 or halu:HUG12_08345 | -
rxn34300_c: Glycolate dehydrogenase (NAD) | NAD + Glycolate <-> NADH + Glyoxalate + H+ | cytosol | 1.1.1.26, 1.1.1.29, 1.1.99.14 | bko:CKF48_21100 or pgq:FK545_03830 | -
rxn38159_c: ICL | D-threo-Isocitric acid <-> Succinate + Glyoxalate | cytosol | 4.1.3.1 | pgq:FK545_01670 | -
rxn04143_c: tartrate dehydrogenase | Tartrate + NAD <-> Oxaloglycolate + NADH + H+ | cytosol | 1.1.1.93 | pfae:AJGP001_14940 or vne:CFK40_17515 | -
rxn01847_c: meso-Tartaric acid:NAD+ oxidoreductase | meso-Tartrate + NAD <-> NADH + H+ + Oxaloglycolate | cytosol | 1.1.1.93 | pfae:AJGP001_14940 or vne:CFK40_17515 | -
rxn19763_c: Aminomethyltransferase | NAD + Glycine + Tetrahydrofolate <-> NADH + CO2 + NH3 + 5-10-Methylenetetrahydrofolate | cytosol | 1.4.4.2, 1.8.1.4, 2.1.2.10 | pln:Plano_2022 or prt:AUC31_02110 or play:DNR44_012855 or pgq:FK545_16095 or pln:Plano_1339 or brw:GOP56_02400 or pgq:FK545_13870 or pdg:BCM40_08705 | -
rxn30763_c: (3R)-3-Hydroxybutanoyl-CoA hydro-lyase | (R)-3-Hydroxybutanoyl-CoA <-> H2O + Crotonyl-CoA | cytosol | 4.2.1.55 | pgq:FK545_14955 or pgq:FK545_17035 | -
rxn33328_c: Nad+ Oxidoreductase | NAD + Formate -> NADH + CO2 | cytosol | 1.17.1.9, 1.2.1.2 | pmar:B0X71_14010 | -
rxn31785_c: Glycolaldehyde Dehydrogenase | H2O + NAD + Glycolaldehyde -> NADH + 2 H+ + Glycolate | cytosol | 1.2.1.21 | pgq:FK545_11500 | -